One subsystem of EMBL GEMs Shimazuella kribbensis DSM 45090, a genome-scale metabolic model of Shimazuella kribbensis DSM 45090: 8 reactions and 8 genes.
The model file names no subsystems; reactions are grouped by the subsystem or pathway that their identifiers have in BiGG, VMH, KEGG or MetaCyc, so a group may be only a fragment of its pathway.

- Acetate + ATP <=> Acetyl phosphate + ADP in the cytosol. Acetate kinase (EC 2.7.2.15), encoded by WP_028777213.1.
- Acetate + ATP + CoA => Acetyl-CoA + AMP + Diphosphate in the cytosol. Acetyl-CoA synthetase (EC 6.2.1.1), encoded by WP_028778126.1 or WP_037464964.1.
- Acetate + Succinyl-CoA <=> Acetyl-CoA + Succinate in the cytosol. Succinyl-CoA:acetate CoA transferase (EC 2.8.3.18), no gene assigned.
- Acetol + H+ + NADPH => (S)-Propane-1,2-diol + NADP+ in the cytosol. Aldose reductase (acetol), no gene assigned.
- ATP [cytosol] + H2O [cytosol] + Sodium [cytosol] => ADP [cytosol] + H+ [cytosol] + Phosphate [cytosol] + Sodium [extracellular space]. Sodium transport out via ABC system (EC 3.6.3.15, 3.6.3.7), encoded by WP_028776258.1 and WP_028776259.1.
- H+ + Oxaloacetate => CO2 + Pyruvate in the cytosol. Oxaloacetate decarboxylase (EC 4.1.1.3), encoded by WP_028775467.1.
- Acetaldehyde + H+ + NADH => Ethanol + NAD+ in the cytosol. Alcohol dehydrogenase  reverse rxn  acetaldehyde   ethanol (EC 1.1.1.71), encoded by WP_028775452.1.
- Ethanol + NAD+ <=> Acetaldehyde + H+ + NADH in the cytosol. Alcohol dehydrogenase (ethanol) (EC 1.1.1.71), encoded by WP_028775452.1 or WP_028777151.1.

Genes: WP_028777213.1, WP_028778126.1, WP_037464964.1, WP_028775452.1, WP_028777151.1, WP_028776258.1, WP_028776259.1, WP_028775467.1

Subsystem: Pyruvate metabolism